Pathway: Amino sugar and nucleotide sugar metabolism - Bacterioplanes sanyensis
KEGG pathway bsan00520
Organism: Bacterioplanes sanyensis (Prokaryotes > Bacteria > other Gammaproteobacteria > Bacterioplanes)
Genes are placed on KEGG's reference pathway by orthology. The organism may not use every step.
Class: Metabolism > Glycan biosynthesis and metabolism

UDP-MurNAc biosynthesis, Fru-6P => UDP-MurNAc (module M00995, complete in this genome)
Step 1: D-Fructose 6-phosphate => D-Glucosamine 6-phosphate. L-Glutamine + D-Fructose 6-phosphate <=> L-Glutamate + D-Glucosamine 6-phosphate (R00768, EC 2.6.1.16). Catalysed by glutamine---fructose-6-phosphate transaminase (isomerizing): glmS (CHH28_04975), glmS (CHH28_13650).
Step 2: D-Glucosamine 6-phosphate <=> alpha-D-Glucosamine 1-phosphate. alpha-D-Glucosamine 1-phosphate <=> D-Glucosamine 6-phosphate (R02060, EC 5.4.2.10). Catalysed by phosphoglucosamine mutase: CHH28_00480.
Step 3: alpha-D-Glucosamine 1-phosphate => N-Acetyl-alpha-D-glucosamine 1-phosphate. Acetyl-CoA + alpha-D-Glucosamine 1-phosphate <=> CoA + N-Acetyl-alpha-D-glucosamine 1-phosphate (R05332, EC 2.3.1.157). Catalysed by bifunctional UDP-N-acetylglucosamine pyrophosphorylase / glucosamine-1-phosphate N-acetyltransferase: glmU (CHH28_04800).
Step 4: N-Acetyl-alpha-D-glucosamine 1-phosphate => UDP-N-acetyl-alpha-D-glucosamine. UTP + N-Acetyl-alpha-D-glucosamine 1-phosphate <=> Diphosphate + UDP-N-acetyl-alpha-D-glucosamine (R00416, EC 2.7.7.23). Catalysed by bifunctional UDP-N-acetylglucosamine pyrophosphorylase / glucosamine-1-phosphate N-acetyltransferase: glmU.
Step 5: UDP-N-acetyl-alpha-D-glucosamine => UDP-N-acetyl-3-(1-carboxyvinyl)-D-glucosamine. Phosphoenolpyruvate + UDP-N-acetyl-alpha-D-glucosamine <=> UDP-N-acetyl-3-(1-carboxyvinyl)-D-glucosamine + Orthophosphate (R00660, EC 2.5.1.7). Catalysed by UDP-N-acetylglucosamine 1-carboxyvinyltransferase: murA (CHH28_08690).
Step 6: UDP-N-acetyl-3-(1-carboxyvinyl)-D-glucosamine => UDP-N-acetylmuramate. UDP-N-acetylmuramate + NAD+ <=> UDP-N-acetyl-3-(1-carboxyvinyl)-D-glucosamine + NADH + H+ (R03191, EC 1.3.1.98). Catalysed by UDP-N-acetylmuramate dehydrogenase: CHH28_15430. Alternatively: UDP-N-acetylmuramate + NADP+ <=> UDP-N-acetyl-3-(1-carboxyvinyl)-D-glucosamine + NADPH + H+ (R03192, EC 1.3.1.98). Catalysed by UDP-N-acetylmuramate dehydrogenase: CHH28_15430.

UDP-MurNAc biosynthesis, anhMurNAc => UDP-MurNAc (module M00996, complete in this genome)
Step 1: 1,6-Anhydro-N-acetyl-beta-muramate => N-Acetylmuramic acid 6-phosphate. ATP + 1,6-Anhydro-N-acetyl-beta-muramate + H2O <=> ADP + N-Acetylmuramic acid 6-phosphate (R12755, EC 2.7.1.170). Catalysed by anhydro-N-acetylmuramic acid kinase: CHH28_05835.
Step 2: N-Acetylmuramic acid 6-phosphate => N-Acetylmuramate. N-Acetylmuramic acid 6-phosphate + H2O <=> N-Acetylmuramate + Orthophosphate (R11785, EC 3.1.3.105). Catalysed by N-acetyl-D-muramate 6-phosphate phosphatase: CHH28_17690.
Step 3: N-Acetylmuramate => N-Acetylmuramic acid alpha-1-phosphate. N-Acetylmuramate + ATP <=> N-Acetylmuramic acid alpha-1-phosphate + ADP (R11024, EC 2.7.1.221). Catalysed by N-acetylmuramate 1-kinase: CHH28_01325.
Step 4: N-Acetylmuramic acid alpha-1-phosphate => UDP-N-acetylmuramate. N-Acetylmuramic acid alpha-1-phosphate + UTP <=> UDP-N-acetylmuramate + Diphosphate (R11025, EC 2.7.7.99). Catalysed by N-acetyl-alpha-D-muramate 1-phosphate uridylyltransferase: CHH28_01320.

UDP-GlcA/GalA biosynthesis, UDP-Glc => UDP-GlcA => UDP-GalA (module M00999, complete in this genome)
Step 1: UDP-glucose => UDP-glucuronate. UDP-glucose + H2O + 2 NAD+ <=> UDP-glucuronate + 2 NADH + 2 H+ (R00286, EC 1.1.1.22). Catalysed by UDPglucose 6-dehydrogenase: CHH28_12510, CHH28_14480.
Step 2: UDP-glucuronate <=> UDP-D-galacturonate (R01385, EC 5.1.3.6). Catalysed by UDP-glucuronate 4-epimerase: CHH28_15585.

UDP-Glc biosynthesis, Glc => UDP-Glc (module M00549, partly present)
Step 1: alpha-D-Glucose => alpha-D-Glucose 6-phosphate. Reaction R01786 or R02189. No gene is listed for this step.
Step 2: alpha-D-Glucose 6-phosphate <=> D-Glucose 1-phosphate. D-Glucose 1-phosphate <=> alpha-D-Glucose 6-phosphate (R00959, EC 5.4.2.2). Catalysed by phosphomannomutase / phosphoglucomutase: CHH28_03010.
Step 3: D-Glucose 1-phosphate <=> UDP-glucose. UTP + D-Glucose 1-phosphate <=> Diphosphate + UDP-glucose (R00289, EC 2.7.7.9). Catalysed by UTP--glucose-1-phosphate uridylyltransferase: galU (CHH28_12690).

GDP-Man biosynthesis, Man => GDP-Man (module M01015, partly present)
Step 1: D-Mannose => D-Mannose 6-phosphate. Reaction R01326. No gene is listed for this step.
Step 2: D-Mannose 6-phosphate <=> D-Mannose 1-phosphate (R01818, EC 5.4.2.8). Catalysed by phosphomannomutase: CHH28_12685; phosphomannomutase / phosphoglucomutase: CHH28_03010.
Step 3: D-Mannose 1-phosphate <=> GDP-mannose. GTP + D-Mannose 1-phosphate <=> Diphosphate + GDP-mannose (R00885, EC 2.7.7.13). Catalysed by mannose-1-phosphate guanylyltransferase: CHH28_02005.

Further reactions
* UDP-glucose <=> UDP-alpha-D-galactose (R00291, EC 5.1.3.2). Catalysed by UDP-glucose 4-epimerase: CHH28_07785.
* Chitin => N-Acetyl-D-glucosamine. Chitin + H2O <=> N-Acetyl-D-glucosamine + Chitin (R01206, EC 3.2.1.14). Catalysed by chitinase: CHH28_02640.
* N-Acetyl-D-glucosamine => N-Acetyl-alpha-D-glucosamine 1-phosphate. N-Acetyl-D-glucosamine + ATP <=> N-Acetyl-alpha-D-glucosamine 1-phosphate + ADP (R08968, EC 2.7.1.162, 2.7.1.-). Catalysed by N-acetylmuramate 1-kinase: CHH28_01325.
* Chitin => Chitobiose. Chitin + H2O <=> Chitobiose + Chitin (R02334, EC 3.2.1.14). Catalysed by chitinase: CHH28_02640.
* Chitobiose => N-Acetyl-D-glucosamine. Chitobiose + H2O <=> 2 N-Acetyl-D-glucosamine (R00022, EC 3.2.1.52). Catalysed by beta-N-acetylhexosaminidase: CHH28_16995.
* alpha-D-Glucose 6-phosphate <=> beta-D-Fructose 6-phosphate (R02740, EC 5.3.1.9). Catalysed by glucose-6-phosphate isomerase: CHH28_19455.
* alpha-D-Glucose 6-phosphate <=> D-Fructose 6-phosphate (R13199, EC 5.3.1.9). Catalysed by glucose-6-phosphate isomerase: CHH28_19455.
* D-Fructose => D-Fructose 6-phosphate. ATP + D-Fructose <=> ADP + D-Fructose 6-phosphate (R00760, EC 2.7.1.4). Catalysed by fructokinase: CHH28_09800.

Modules complete in this genome
* UDP-GlcNAc biosynthesis, prokaryotes, Fru-6P => UDP-GlcNAc (M00909)
* UDP-MurNAc biosynthesis, Fru-6P => UDP-MurNAc (M00995)
* UDP-GlcA/GalA biosynthesis, UDP-Glc => UDP-GlcA => UDP-GalA (M00999)
* UDP-MurNAc biosynthesis, anhMurNAc => UDP-MurNAc (M00996)
